One subsystem of Path2Models BMID000000141976, a genome-scale metabolic model of Streptomyces flavogriseus (strain ATCC 33331 / DSM 40990 / IAF-45CD): 1 reaction and 3 genes.
The model assigns no subsystems; reactions are grouped by the KEGG pathway of their KEGG reaction, so a group may be only a fragment of its pathway. Arrows are two-way because the pipeline did not curate directions.

1. Acetyl-CoA:carbon-dioxide ligase (ADP-forming), EC 6.4.1.2
   H(+) + malonyl-CoA(5-) + ADP + phosphate ⇌ acetyl-CoA(4-) + ATP + bicarbonate  (intracellular)
   Genes: Sfla_4403 or Sfla_2335 or Sfla_4112

Subsystem: Tetracycline biosynthesis